Organism: Pisum sativum
Source: MapMan bin assignment (PLAZA 5.0)

Subgroup 1 (1):
Psat5g100120

MapMan bin: Protein homeostasis > ubiquitin-proteasome system > ubiquitin-fold protein conjugation > HUB conjugation
Identifier: 19.2.2.4
Parent bin: Protein homeostasis > ubiquitin-proteasome system > ubiquitin-fold protein conjugation
Child terms with annotated genes: Protein homeostasis > ubiquitin-proteasome system > ubiquitin-fold protein conjugation > HUB conjugation > ubiquitin-fold protein (HUB) (1)
